A KEGG organism pathway
Organism: Sphingosinicella wutangchuni LY54 (Prokaryotes > Bacteria > Alphaproteobacteria > Sphingomonas)
Genes are placed on KEGG's reference pathway by orthology. The organism may not use every step.
Only part of this genome's gene assignments is listed here.

Reactions:
  2-C-Methyl-D-erythritol 2,4-cyclodiphosphate => 1-Hydroxy-2-methyl-2-butenyl 4-diphosphate. 2-C-Methyl-D-erythritol 2,4-cyclodiphosphate + 2 Reduced ferredoxin <=> 1-Hydroxy-2-methyl-2-butenyl 4-diphosphate + H2O + 2 Oxidized ferredoxin (R08689, EC 1.17.7.1). Catalysed by (E)-4-hydroxy-3-methylbut-2-enyl-diphosphate synthase: ispG (SH591_11260).
  2-C-Methyl-D-erythritol 2,4-cyclodiphosphate => 1-Hydroxy-2-methyl-2-butenyl 4-diphosphate. 1-Hydroxy-2-methyl-2-butenyl 4-diphosphate + H2O + Oxidized flavodoxin <=> 2-C-Methyl-D-erythritol 2,4-cyclodiphosphate + Reduced flavodoxin (R10859, EC 1.17.7.3). Catalysed by (E)-4-hydroxy-3-methylbut-2-enyl-diphosphate synthase: ispG.

Name of this pathway: Terpenoid backbone biosynthesis - Sphingosinicella wutangchuni LY54
KEGG pathway swu00900
Class: Metabolism > Metabolism of terpenoids and polyketides

Terpenoids, also known as isoprenoids, are a large class of natural products consisting of isoprene (C5) units. There are two biosynthetic pathways, the mevalonate pathway and the non-mevalonate pathway or the MEP/DOXP pathway, for the terpenoid building blocks: isopentenyl diphosphate (IPP) and dimethylallyl diphosphate (DMAPP). The action of prenyltransferases then generates higher-order building blocks: geranyl diphosphate (GPP), farsenyl diphosphate (FPP), and geranylgeranyl diphosphate (GGPP), which are the precursors of monoterpenoids (C10), sesquiterpenoids (C15), and diterpenoids (C20), respectively. Condensation of these building blocks gives rise to the precursors of sterols (C30) and carotenoids (C40). The MEP/DOXP pathway is absent in higher animals and fungi, but in green plants the MEP/DOXP and mevalonate pathways co-exist in separate cellular compartments. The MEP/DOXP pathway, operating in the plastids, is responsible for the formation of essential oil monoterpenes and linalyl acetate, some sesquiterpenes, diterpenes, and carotenoids and phytol. The mevalonate pathway, operating in the cytosol, gives rise to triterpenes, sterols, and most sesquiterpenes.
